Glycine biosynthesis in Thermomonospora echinospora

Class: Amino-acid biosynthesis. Proteins placed by automatic annotation (unreviewed entries).

Sub-pathway: glycine from L-serine
Step 1 of 1: glycine hydroxymethyltransferase (EC 2.1.2.1). Genes: glyA (SAMN04489712_102405, A0A1H5VQF1), glyA (SAMN04489712_10864, A0A1H6BW77)
  (6R)-5,10-methylene-5,6,7,8-tetrahydrofolate + glycine + H2O = (6S)-5,6,7,8-tetrahydrofolate + L-serine [RHEA:15481]
